UMP biosynthesis via de novo pathway in Aureibacillus halotolerans

Class: Pyrimidine metabolism. Proteins placed by automatic annotation (unreviewed entries).

Sub-pathway: (S)-dihydroorotate from bicarbonate
Step 1 of 3: carbamoyl-phosphate synthase (glutamine-hydrolyzing) (EC 6.3.5.5); glutaminase (EC 3.5.1.2). Genes: carA (EV213_102138, A0A4R6U6H4), carA (EV213_102386, A0A4R6U999)
  hydrogencarbonate + L-glutamine + 2 ATP + H2O = carbamoyl phosphate + L-glutamate + 2 ADP + phosphate + 2 H(+) [RHEA:18633]
  L-glutamine + H2O = L-glutamate + NH4(+) [RHEA:15889]
Step 1 of 3: carbamoyl-phosphate synthase (glutamine-hydrolyzing) (EC 6.3.5.5); carbamoyl-phosphate synthase (ammonia) (EC 6.3.4.16). Genes: carB (EV213_102139, A0A4R6UB11), carB (EV213_102387, A0A4R6UBC1)
  hydrogencarbonate + L-glutamine + 2 ATP + H2O = carbamoyl phosphate + L-glutamate + 2 ADP + phosphate + 2 H(+) [RHEA:18633]
  hydrogencarbonate + NH4(+) + 2 ATP = carbamoyl phosphate + 2 ADP + phosphate + 2 H(+) [RHEA:18029]
Step 2 of 3: aspartate carbamoyltransferase (EC 2.1.3.2). Genes: EV213_105152 (A0A4R6U502), pyrB (EV213_102384, A0A4R6U745)
  carbamoyl phosphate + L-aspartate = N-carbamoyl-L-aspartate + phosphate + H(+) [RHEA:20013]
Step 3 of 3: dihydroorotase (EC 3.5.2.3). Genes: pyrC (EV213_102385, A0A4R6U7L5)
  (S)-dihydroorotate + H2O = N-carbamoyl-L-aspartate + H(+) [RHEA:24296]

Sub-pathway: orotate from (S)-dihydroorotate (NAD(+) route)
Step 1 of 1: dihydroorotate dehydrogenase (NAD(+)) (EC 1.3.1.14). Genes: pyrD (EV213_102389, A0A4R6UC73)
  (S)-dihydroorotate + NAD(+) = orotate + NADH + H(+) [RHEA:13513]
  (S)-dihydroorotate + A = orotate + AH2 [RHEA:18073]

Sub-pathway: UMP from orotate
Step 1 of 2: orotate phosphoribosyltransferase (EC 2.4.2.10). Genes: pyrE (EV213_102391, A0A4V3D629)
  orotidine 5'-phosphate + diphosphate = orotate + 5-phospho-alpha-D-ribose 1-diphosphate [RHEA:10380]
Step 2 of 2: orotidine-5'-phosphate decarboxylase (EC 4.1.1.23). Genes: pyrF (EV213_102390, A0A4R6U960)
  orotidine 5'-phosphate + H(+) = UMP + CO2 [RHEA:11596]

Not placed at a step:
Other members. Genes: pyrK (EV213_102388, A0A4R6UGT8)
